Fatty acid biosynthesis in Dyella telluris

Class: Lipid metabolism. Proteins placed by automatic annotation (unreviewed entries).

Member: enoyl-[acyl-carrier-protein] reductase (NADH) (EC 1.3.1.9). Genes: fabI (H8F01_03545, A0A7G8Q638)
  a 2,3-saturated acyl-[ACP] + NAD(+) = a (2E)-enoyl-[ACP] + NADH + H(+) [RHEA:10240]
Member: enoyl-[acyl-carrier-protein] reductase (NADH) (EC 1.3.1.9); trans-2-enoyl-CoA reductase (NAD(+)) (EC 1.3.1.44). Genes: fabV (H8F01_18860, A0A7G8Q2T9)
  a 2,3-saturated acyl-[ACP] + NAD(+) = a (2E)-enoyl-[ACP] + NADH + H(+) [RHEA:10240]
  a 2,3-saturated acyl-CoA + NAD(+) = a (2E)-enoyl-CoA + NADH + H(+) [RHEA:18177]
Member: beta-ketoacyl-[acyl-carrier-protein] synthase III (EC 2.3.1.180). Genes: fabH (H8F01_17500, A0A7G8Q244)
  malonyl-[ACP] + acetyl-CoA + H(+) = 3-oxobutanoyl-[ACP] + CO2 + CoA [RHEA:12080]
Member: 3-oxoacyl-[acyl-carrier-protein] reductase (EC 1.1.1.100). Genes: fabG (H8F01_17515, A0A7G8Q247)
  a (3R)-hydroxyacyl-[ACP] + NADP(+) = a 3-oxoacyl-[ACP] + NADPH + H(+) [RHEA:17397]
Member: beta-ketoacyl-[acyl-carrier-protein] synthase I (EC 2.3.1.41); beta-ketoacyl-[acyl-carrier-protein] synthase II (EC 2.3.1.179). Genes: fabF (H8F01_17525, A0A7G8Q249)
  a fatty acyl-[ACP] + malonyl-[ACP] + H(+) = a 3-oxoacyl-[ACP] + holo-[ACP] + CO2 [RHEA:22836]
  (9Z)-hexadecenoyl-[ACP] + malonyl-[ACP] + H(+) = 3-oxo-(11Z)-octadecenoyl-[ACP] + holo-[ACP] + CO2 [RHEA:55040]
Other members. Genes: acpP (H8F01_17520, A0A7G8Q248), H8F01_00100 (A0A7G8Q4B3), H8F01_04465 (A0A7G8Q6J7), H8F01_07605 (A0A7G8Q859), H8F01_09165 (A0A7G8Q8Z3)
